Organism: Salvia bowleyana
Source: MapMan bin assignment (PLAZA 5.0)

Genes assigned to this bin (2):
- SalBow4G2969
- SalBow1G2377

MapMan bin: Protein biosynthesis > organelle machinery > plastidial ribosome > plastidial ribosome-associated proteins > ribosome biogenesis factor (RsgA)
Identifier: 17.7.2.3.4
Parent bin: Protein biosynthesis > organelle machinery > plastidial ribosome > plastidial ribosome-associated proteins
